A0A023ILQ2
Organism: Rattus norvegicus (translated from human by orthology)
Identifier: A0A023ILQ2

Regulation collected from pathway and interaction resources:
- F7EQP4 acts on A0A023ILQ2 [BioGRID, DIP, HINT, HPRD, IntAct, Macrophage, SPIKE; PMID 11381133, 19297616, 26789246, 12213826, 16828748, 17055437, 18802093, 19201886, 27935481, 30833792, 33961781, 11133832, 28514442, 10618487, 125051506, 17145710]
- Tapbp acts on A0A023ILQ2 [HINT, HPRD, IntAct, Macrophage, SPIKE, Wang; PMID 12213826, 19201886, 16828748, 10618487, 17145710]
- B2m (Beta-2-microglobulin) acts on A0A023ILQ2 [Macrophage; PMID 10618487]
- Calr (Calreticulin) acts on A0A023ILQ2 [Macrophage; PMID 10618487]
- Pdia5 (Protein disulfide-isomerase A5) acts on A0A023ILQ2 [Macrophage; PMID 10618487]
- Irf1 induces transcription of A0A023ILQ2 [ARACNe-GTEx, ENCODE-proximal, ExTRI, JASPAR, TFe, TRRUST, DoRothEA confidence A; PMID 11238639, 18694960]
- Irf7 induces transcription of A0A023ILQ2 [ExTRI, NTNU.Curated; PMID 11119603, 16014964]
- A0A0G2JSI8 regulates transcription of A0A023ILQ2 [HTRIdb; PMID 20610535]
- Foxp3 regulates transcription of A0A023ILQ2 [HTRIdb; PMID 20554955]
- Nfkb1 induces transcription of A0A023ILQ2 [TRRUST, DoRothEA confidence D; PMID 18694960]
- Rela induces transcription of A0A023ILQ2 [TRRUST, DoRothEA confidence D; PMID 18694960]
- Binding partners, no direction known: A0A0G2K4S5 [HPRD, SPIKE; PMID 9103419, 9551969, 16189514]; A0A8J8XB15 [HPRD, SPIKE; PMID 9103419, 9551969, 16189514]; A0A8J8YPS9 [HPRD, SPIKE; PMID 9103419, 9551969, 16189514]; E9PTZ9 [HPRD, SPIKE; PMID 9103419, 9551969, 16189514]; F1LQF2 [HPRD, SPIKE; PMID 9103419, 9551969, 16189514]; Psmb8 [HPRD, SPIKE; PMID 15488952, 17145710]; RT1-A2 [HPRD, SPIKE; PMID 9103419, 9551969, 16189514]; RT1-CE11 [HPRD, SPIKE; PMID 9103419, 9551969, 16189514]